L-arabinan degradation in Micromonospora matsumotoense

Class: Glycan metabolism. Proteins placed by automatic annotation (unreviewed entries).

Other members. Genes: GA0070216_1131 (A0A1C5A1V3), GA0070216_12942 (A0A1C5AV42)
